Organism: Micromonas commoda
Source: MapMan bin assignment (PLAZA 5.0)

Genes assigned to this bin (1):
- MCO03G152

MapMan bin: Cell cycle organisation > mitosis and meiosis > meiotic recombination > meiotic crossover > FANCM-MHF DNA remodeling complex > component MHF1
Identifier: 13.3.5.5.4.2
Parent bin: Cell cycle organisation > mitosis and meiosis > meiotic recombination > meiotic crossover > FANCM-MHF DNA remodeling complex
